Glycolate biosynthesis in Achromobacter kerstersii

Class: Organic acid metabolism. Proteins placed by automatic annotation (unreviewed entries).

Sub-pathway: glycolate from 2-phosphoglycolate
Step 1 of 1: phosphoglycolate phosphatase (EC 3.1.3.18). Genes: mupP_2 (LMG3441_03546, A0A6S7A767), cbbZC (LMG3441_03715, A0A6S7A8P4)
  2-phosphoglycolate + H2O = glycolate + phosphate [RHEA:14369]
